A KEGG organism pathway
Organism: Campylobacter hepaticus (Prokaryotes > Bacteria > Campylobacterota > Campylobacter)
Projected from a reference pathway through KEGG orthologs, so not all of it need apply to this organism.
Only part of this genome's gene assignments is listed here.

[Genes]
mshL (A2J15_003830): general secretion pathway protein D [K02453]
secA (A2J15_002155): preprotein translocase subunit SecA [K03070; EC 7.4.2.8]
secD (A2J15_001520): preprotein translocase subunit SecD [K03072]
secE (A2J15_000315): preprotein translocase subunit SecE [K03073]
secF (A2J15_001525): preprotein translocase subunit SecF [K03074]
secG (A2J15_004240): preprotein translocase subunit SecG [K03075]
secY (A2J15_006165): preprotein translocase subunit SecY [K03076]
ftsY (A2J15_000960): fused signal recognition particle receptor [K03110]
tatA (A2J15_001105): sec-independent protein translocase protein TatA [K03116]
tatB (A2J15_003725): sec-independent protein translocase protein TatB [K03117]
tatC (A2J15_003730): sec-independent protein translocase protein TatC [K03118]
yajC (A2J15_001515): preprotein translocase subunit YajC [K03210]
yidC (A2J15_002085): YidC/Oxa1 family membrane protein insertase [K03217]

This pathway is Bacterial secretion system - Campylobacter hepaticus.
KEGG pathway chw03070
Class: Environmental Information Processing > Membrane transport
